AGORA2 Coprobacillus cateniformis D6: Vitamin B2 metabolism
Organism: Coprobacillus cateniformis D6
9 reactions and 10 genes.

- D-ribulose 5-phosphate(2-) => 3,4-dihydroxy-2-butanone 4-phosphate + Formate + H+ in the cytosol. 3,4-Dihydroxy-2-butanone-4-phosphate synthase (EC 4.1.99.12), encoded by HMPREF0273_RS0106725.
- 4-(1-D-Ribitylamino)-5-aminouracil + 3,4-dihydroxy-2-butanone 4-phosphate => 6,7-Dimethyl-8-(1-D-ribityl)lumazine + 2 H2O + phosphate in the cytosol. riboflavin synthase (EC 2.5.1.9), encoded by ribH [HMPREF0273_RS0106720].
- 2 6,7-Dimethyl-8-(1-D-ribityl)lumazine => 4-(1-D-Ribitylamino)-5-aminouracil + Riboflavin in the cytosol. riboflavin synthase (EC 2.5.1.9), encoded by ribE [HMPREF0273_RS0106730].
- ATP + Riboflavin => ADP + FMN + H+ in the cytosol. Riboflavin Kinase (EC 2.7.1.26), encoded by HMPREF0273_RS0102795 or HMPREF0273_RS0100425.
- ATP + FMN + H+ => FAD + Diphosphate in the cytosol. FMN Adenylyltransferase (EC 2.7.7.2), encoded by HMPREF0273_RS0100425 or HMPREF0273_RS0102795.
- GTP + 3 H2O => 2,5-Diamino-6-hydroxy-4-(5-phosphoribosylamino)-pyrimidine + Formate + 2 H+ + Diphosphate in the cytosol. GTP cyclohydrolase II (EC 3.5.4.25), encoded by HMPREF0273_RS0106725.
- 2,5-Diamino-6-hydroxy-4-(5-phosphoribosylamino)-pyrimidine + H2O + H+ => 5-Amino-6-(5-phosphoribosylamino)uracil + Ammonium in the cytosol. diaminohydroxyphosphoribosylaminopyrimidine deaminase (EC 3.5.4.26), encoded by ribD [HMPREF0273_RS0106735].
- 5-Amino-6-(5-phosphoribosylamino)uracil + H+ + NADPH => 5-Amino-6-(5-phosphoribitylamino)uracil + NADP+ in the cytosol. 5-amino-6-(5-phosphoribosylamino)uracil reductase (EC 1.1.1.193), encoded by ribD [HMPREF0273_RS0106735].
- ATP + GTP => AMP + Guanosine 3-diphosphate 5-triphosphate + H+ in the cytosol. GTP diphosphokinase (EC 2.7.6.5), encoded by HMPREF0273_RS0102000 or (HMPREF0273_RS0109765 or HMPREF0273_RS0105730 or HMPREF0273_RS0111435).